One subsystem of cokagem C.okamuranus carotenoid curated, a genome-scale metabolic model of Cladosiphon okamuranus: 4 reactions and 7 genes.

1. cystathionine β-synthase
   L-serine + L-homocysteine <-> L-cystathionine + H2O  (cytosol)
   Genes: (g13617.t1) or (g3608.t1) or (g18321.t1)

2. cystathionine gamma-synthase
   L-cysteine + O-succinyl-L-homoserine <-> succinate + L-cystathionine + H+  (cytosol)
   Genes: (g13617.t1) or (g12828.t1) or (g16802.t1) or (g18321.t1)

3. cystathionine γ-lyase
   L-cystathionine + H2O -> L-cysteine + 2-oxobutanoate + ammonium  (cytosol)
   Genes: (g13617.t1) or (g12828.t1) or (g16802.t1) or (g18321.t1) or (g14379.t1)

4. RXN-15131
   L-cystathionine -> 2-aminoprop-2-enoate + L-homocysteine  (cytosol)
   Genes: (g18321.t1) or (g16801.t1)

Genes: g13617.t1, g3608.t1, g18321.t1, g12828.t1, g16802.t1, g14379.t1, g16801.t1

Subsystem: homocysteine and cysteine interconversion